Pathway: Leukocyte transendothelial migration - Arvicanthis niloticus (African grass rat)
KEGG pathway anu04670
Organism: Arvicanthis niloticus (African grass rat) (Eukaryotes > Animals > Mammals > Rodents)
The steps and any description are KEGG's general ones. This genome's genes are matched to them by orthology.
Class: Organismal Systems > Immune system

Leukocyte migaration from the blood into tissues is vital for immune surveillance and inflammation. During this diapedesis of leukocytes, the leukocytes bind to endothelial cell adhesion molecules (CAM) and then migrate across the vascular endothelium. A leukocyte adherent to CAMs on the endothelial cells moves forward by leading-edge protrusion and retraction of its tail. In this process, alphaL /beta2 integrin activates through Vav1, RhoA, which subsequently activates the kinase p160ROCK. ROCK activation leads to MLC phosphorylation, resulting in retraction of the actin cytoskeleton. Moreover, Leukocytes activate endothelial cell signals that stimulate endothelial cell retraction during localized dissociation of the endothelial cell junctions. ICAM-1-mediated signals activate an endothelial cell calcium flux and PKC, which are required for ICAM-1 dependent leukocyte migration. VCAM-1 is involved in the opening of the "endothelial passage" through which leukocytes can extravasate. In this regard, VCAM-1 ligation induces NADPH oxidase activation and the production of reactive oxygen species (ROS) in a Rac-mediated manner, with subsequent activation of matrix metallopoteinases and loss of VE-cadherin-mediated adhesion.

Interactions and regulation (reference wiring, genes placed by orthology)
Rapgef4/Rapgef3 activates the complex of Rap1a/Rap1b + Rassf5.
The complex of Rap1a/Rap1b + Rassf5 activates the complex of Itgb1 + Itga4, the complex of Itgal + Itgb2 and the complex of Itgam + Itgb2.
The complex of Itgal + Itgb2 activates Vav2/Vav1/Vav3.
The complex of Itgal + Itgb2 acts indirectly on Ptk2b.
Vav2/Vav1/Vav3 activates Rhoa/117715446 [RHOA].
Rhoa/117715446 [RHOA] activates Rock1/Rock2.
Rock1/Rock2 activates Myl2 group (Myl2, Myl7, Myl9, Myl10, Myl11, 117693346 [MYL12], 117693665 [MYL12], 117694454 [MYL12]).
Ptk2b acts indirectly on Vav2/Vav1/Vav3.
Vav2/Vav1/Vav3 activates Rac2, Cdc42 and Rac1.
Jam3 binds the complex of Itgb2 + Itgam.
F11r binds the complex of Itgb2 + Itgal.
Vcam1 binds the complex of Itgb1 + Itga4 and Msn/Ezr.
Vcam1 acts indirectly on Pik3cb group (Pik3cb, Pik3ca, Pik3cd, Pik3r3, Pik3r2, Pik3r1).
Msn/Ezr acts indirectly on Actb/Actg1.
Pik3cb group acts indirectly on Rac1.
Rac1 activates the complex of Cybb + Cyba + Ncf2 + Ncf1 + Ncf4.
Msn/Ezr binds Icam1.
Icam1 binds the complex of Itgal + Itgb2.
Icam1 activates Plcg1/Plcg2.
Icam1 acts indirectly on Rhoa/117715446 [RHOA].
Rhoa/117715446 [RHOA] acts indirectly on Ptk2, Pxn and Bcar1.
Rock1/Rock2 activates Myl2 group by phosphorylation.
Myl2 group activates Actb/Actg1.
Actb/Actg1 binds Ctnna2/Ctnna1/Ctnna3.
Ctnna2/Ctnna1/Ctnna3 binds Ctnnb1.
Thy1 binds the complex of Itgam + Itgb2.
Thy1 inhibits Arhgap35/Arhgap5.
Arhgap35/Arhgap5 inhibits Rhoa/117715446 [RHOA].
Cxcl12/117701531 [CXCL12] binds Cxcr4.
Cxcr4 binds Gnai2/Gnai3/Gnai1.
Cxcr4 acts indirectly on Ptk2b.
Gnai2/Gnai3/Gnai1 activates Pik3cb group.
Pik3cb group activates Itk/Txk.
Itk/Txk activates Vav2/Vav1/Vav3.
Jam2 binds the complex of Itgb1 + Itga4.
Cd99l2/117695899 [CD99] binds Cd99l2/117695899 [CD99].
Pecam1 binds Ctnnb1.
Pecam1 dissociates from Pecam1.
Prkca/Prkcb/Prkcg acts indirectly on Ptk2, Pxn and Bcar1.
Rap1a/Rap1b inhibits Rhoa/117715446 [RHOA] and Sipa1.
Rap1a/Rap1b binds Afdn.
Cldn18 group (Cldn18, Cldn2, Cldn4, Cldn3, Cldn15, Cldn25, Cldn20, Cldn10, Cldn11, Cldn19, Cldn6, Cldn9, Cldn7, Cldn5, Cldn17, Cldn14, Cldn8, Cldn16, Cldn1, Cldn12, Cldn23, Ocln, Esam, 117693995 [CLDN], 117694026 [CLDN], 117694071 [CLDN], 117698088 [CLDN], 117698089 [CLDN], 117698090 [CLDN], 117698091 [CLDN], 117721466 [CLDN], 117722060 [CLDN]) binds Cldn18 group.
Cdh5 binds Ctnnd1 and Ctnnb1.
Cdh5 dissociates from Cdh5.

Genes
Pik3cb (117693421): phosphatidylinositol 4,5-bisphosphate 3-kinase catalytic subunit beta isoform [K00922; EC 2.7.1.153]
Pik3ca (117706649): phosphatidylinositol 4,5-bisphosphate 3-kinase catalytic subunit alpha isoform [K00922; EC 2.7.1.153]
Pik3cd (117708986): phosphatidylinositol 4,5-bisphosphate 3-kinase catalytic subunit delta isoform isoform X1 [K00922; EC 2.7.1.153]
Plcg1 (117703352): 1-phosphatidylinositol 4,5-bisphosphate phosphodiesterase gamma-1 [K01116; EC 3.1.4.11]
117701832: 72 kDa type IV collagenase [K01398; EC 3.4.24.24]
Mmp2 (117723004): 72 kDa type IV collagenase [K01398; EC 3.4.24.24]
Mmp9 (117704142): matrix metalloproteinase-9 [K01403; EC 3.4.24.35]
Ctnnb1 (117693212): catenin beta-1 [K02105]
Pik3r3 (117708961): phosphatidylinositol 3-kinase regulatory subunit gamma isoform X1 [K02649]
Pik3r2 (117721973): phosphatidylinositol 3-kinase regulatory subunit beta isoform X1 [K02649]
Pik3r1 (117723761): phosphatidylinositol 3-kinase regulatory subunit alpha isoform X2 [K02649]
Prkca (117709948): protein kinase C alpha type isoform X1 [K02677; EC 2.7.11.13]
Cxcr4 (117716225): C-X-C chemokine receptor type 4 [K04189]
Rapgef4 (117703098): rap guanine nucleotide exchange factor 4 isoform X1 [K04351]
Rap1a (117707587): ras-related protein Rap-1A [K04353]
Rac1 (117697870): ras-related C3 botulinum toxin substrate 1 isoform X1 [K04392]
Rac1 (143438080): ras-related C3 botulinum toxin substrate 1 isoform X1 [K04392]
Cdc42 (117708461): cell division control protein 42 homolog isoform X1 [K04393]
Mapk12 (117718601): mitogen-activated protein kinase 12 isoform X1 [K04441; EC 2.7.11.24]
Mapk11 (117718602): mitogen-activated protein kinase 11 [K04441; EC 2.7.11.24]
Mapk14 (117724304): mitogen-activated protein kinase 14 isoform X1 [K04441; EC 2.7.11.24]
Mapk13 (117724423): mitogen-activated protein kinase 13 [K04441; EC 2.7.11.24]
117715446: Ras homolog gene family, member A [K04513]
Rhoa (117725075): transforming protein RhoA [K04513]
Rock1 (117719597): rho-associated protein kinase 1 isoform X1 [K04514; EC 2.7.11.39]
Gnai2 (117693315): guanine nucleotide-binding protein G(i) subunit alpha-2 [K04630]
Gnai3 (117706851): guanine nucleotide-binding protein G(i) subunit alpha [K04630]
Gnai1 (117720623): guanine nucleotide-binding protein G(i) subunit alpha-1 [K04630]
Ctnnd1 (117703972): catenin delta-1 isoform X1 [K05690]
Ctnna2 (117714786): catenin alpha-2 isoform X1 [K05691]
Ctnna1 (117719541): catenin alpha-1 isoform X1 [K05691]
Ctnna3 (117724798): catenin alpha-3 isoform X1 [K05691]
Actb (117697924): actin, cytoplasmic 1 [K05692]
Actg1 (117710865): actin, cytoplasmic 2 [K05692]
Actb (143438064): actin beta/gamma 1 [K05692]
Actn1 (117697098): alpha-actinin-1 isoform X1 [K05699]
Actn4 (117721403): alpha-actinin-4 isoform X1 [K05699]
Actn1 (143437045): alpha-actinin-1 isoform X1 [K05699]
Vcl (117705151): vinculin isoform X1 [K05700]
Afdn (117700252): afadin isoform X1 [K05702]
Afdn (143440014): afadin [K05702]
Itgal (117710925): integrin alpha-L isoform X1 [K05718]
Itgb1 (117723085): integrin beta-1 [K05719]
Ptk2 (117718495): focal adhesion kinase 1 isoform X1 [K05725; EC 2.7.10.2]
Bcar1 (117723039): breast cancer anti-estrogen resistance protein 1 isoform X1 [K05726]
Vav2 (117703912): guanine nucleotide exchange factor VAV2 isoform X1 [K05730]
Vav1 (117705309): proto-oncogene vav isoform X1 [K05730]
Vav3 (117707010): guanine nucleotide exchange factor VAV3 isoform X1 [K05730]
Arhgap35 (143440480): rho GTPase-activating protein 35 [K05732]
Pxn (117697756): paxillin isoform X1 [K05760]
Pxn (143437635): paxillin [K05760]
Msn (117694351): moesin [K05763]
Plcg2 (117723064): 1-phosphatidylinositol 4,5-bisphosphate phosphodiesterase gamma-2 [K05859; EC 3.1.4.11]
Ptk2b (117705222): protein-tyrosine kinase 2-beta isoform X1 [K05871; EC 2.7.10.2]
Cldn18 (117693587): claudin-18 isoform X1 [K06087]
Cldn2 (117693950): claudin-2 [K06087]
117693995: claudin-34-like [K06087]
117694026: claudin-34-like [K06087]
117694071: claudin-34-like [K06087]
Cldn4 (117697673): claudin-4 [K06087]
Cldn3 (117698041): claudin-3 [K06087]
117698088: claudin-13-like [K06087]
117698089: claudin-13-like [K06087]
117698090: claudin-13-like [K06087]
117698091: claudin-13-like [K06087]
Cldn15 (117698174): claudin-15 [K06087]
Cldn25 (117698869): putative claudin-25 [K06087]
Cldn20 (117700167): claudin-20 [K06087]
Cldn10 (117705465): claudin-10 isoform X1 [K06087]
Cldn11 (117706978): claudin-11 [K06087]
Cldn19 (117708198): claudin-19 [K06087]
Cldn6 (117711467): claudin-6 [K06087]
Cldn9 (117711550): claudin-9 [K06087]
Cldn7 (117711646): claudin-7 [K06087]
Cldn5 (117717839): claudin-5 [K06087]
Cldn17 (117717897): claudin-17 [K06087]
Cldn14 (117717922): claudin-14 isoform X1 [K06087]
Cldn8 (117717931): claudin-8 [K06087]
Cldn16 (117718096): claudin-16 [K06087]
Cldn1 (117718227): LOW QUALITY PROTEIN: claudin-1 [K06087]
Cldn12 (117720853): claudin-12 [K06087]
117721466: claudin-22 [K06087]
Cldn23 (117721602): claudin-23 [K06087]
117722060: claudin-22-like [K06087]
Cldn4 (143437882): claudin [K06087]
Cldn3 (143437883): claudin [K06087]
Cldn15 (143437931): claudin [K06087]
Cldn25 (143438875): claudin [K06087]
Cldn20 (143440095): claudin [K06087]
Ocln (117724046): occludin isoform X1 [K06088]
F11r (117722065): junctional adhesion molecule A [K06089]
Vasp (117717352): vasodilator-stimulated phosphoprotein isoform X1 [K06274]
Itgam (117712470): integrin alpha-M isoform X1 [K06461]
Itgb2 (117724530): integrin beta-2 [K06464]
Pecam1 (117711878): platelet endothelial cell adhesion molecule isoform X1 [K06471]
Itga4 (117703740): integrin alpha-4 isoform X1 [K06483]
Icam1 (117714210): intercellular adhesion molecule 1 [K06490]
Thy1 (117699461): thy-1 membrane glycoprotein [K06514]
Thy1 (143439069): thy-1 membrane glycoprotein [K06514]
Cd99l2 (117695367): CD99 antigen-like protein 2 isoform X1 [K06520]
117695899: CD99 antigen-like isoform X1 [K06520]
Vcam1 (117707792): vascular cell adhesion protein 1 [K06527]
Cdh5 (117722854): cadherin-5 [K06533]
Jam2 (117717802): junctional adhesion molecule B [K06735]
Jam3 (117714250): junctional adhesion molecule C [K06785]
Esam (143438975): endothelial cell adhesion molecule [K06787]
Ptpn11 (143437709): tyrosine-protein phosphatase non-receptor type 11 isoform X1 [K07293; EC 3.1.3.48]
Itk (117711057): tyrosine-protein kinase ITK/TSK [K07363; EC 2.7.10.2]
Rap1b (117696422): ras-related protein Rap-1b [K07836]
Rap1b (143436226): Ras-related protein Rap-1B [K07836]
Rac2 (117718817): ras-related C3 botulinum toxin substrate 2 [K07860]
Rhoh (117713030): Ras homolog gene family, member H [K07873]
Ezr (117700121): ezrin isoform X1 [K08007]
Ezr (143440067): ezrin [K08007]
Cyba (117723186): cytochrome b-245 light chain [K08009]
Ncf2 (117716279): neutrophil cytosol factor 2 [K08010]
Ncf1 (117698038): neutrophil cytosol factor 1 isoform X1 [K08011]
Ncf1 (143437866): neutrophil cytosol factor 1 [K08011]
Ncf4 (117719075): neutrophil cytosol factor 4 [K08012]
Sipa1 (117722663): signal-induced proliferation-associated protein 1 [K08013]
Rapgef3 (117719035): rap guanine nucleotide exchange factor 3 [K08014]
Rassf5 (117716499): ras association domain-containing protein 5 isoform X1 [K08015]
Txk (117712863): tyrosine-protein kinase TXK [K08016; EC 2.7.10.2]
117701531: stromal cell-derived factor 1-like [K10031]
Cxcl12 (117715074): stromal cell-derived factor 1 [K10031]
Myl2 (117698422): myosin regulatory light chain 2, ventricular/cardiac muscle isoform [K10351]
Myl2 (143437732): myosin regulatory light chain 2 [K10351]
Myl7 (117712921): myosin regulatory light chain 2, atrial isoform [K12754]
Myl9 (117704222): myosin regulatory light polypeptide 9 [K12755]
Myl10 (117697972): myosin regulatory light chain 10 [K12756]
Myl10 (143437476): myosin regulatory light chain 10 [K12756]
117693346: myosin regulatory light chain RLC-A [K12757]
117693665: myosin regulatory light chain 12B [K12757]
117694454: myosin regulatory light chain 12B-like [K12757]
Myl11 (117713976): myosin regulatory light chain 2, skeletal muscle isoform [K12758]
Arhgap5 (117717325): rho GTPase-activating protein 5 isoform X1 [K13709]
Rock2 (117716790): rho-associated protein kinase 2 [K17388; EC 2.7.11.39]
Prkcb (117717067): protein kinase C beta type isoform X1 [K19662; EC 2.7.11.13]
Prkcg (117701003): protein kinase C gamma type isoform X1 [K19663; EC 2.7.11.13]
Prkcg (143440904): protein kinase C gamma type [K19663; EC 2.7.11.13]
Cybb (117694361): cytochrome b-245 heavy chain [K21421; EC 1.-.-.-]
